Clusters of the STRING functional association network
Organism: Helianthus annuus

CCR4-NOT complex: A0A251RLS9, A0A251RRN2, A0A251RY54, A0A251S0M1, A0A251S0P0, A0A251S102, A0A251S4Z6, A0A251S912, A0A251SGS0, A0A251SLU5, A0A251SNG1, A0A251SVB2, A0A251SVZ2, A0A251T219, A0A251T6T2, A0A251T9H2, A0A251TQH6, A0A251TQK0, A0A251TSM2, A0A251TUP5, A0A251TVH0, A0A251TZ25, A0A251U2F4, A0A251U465, VIP2, A0A251U7I8, A0A251U7S3, A0A251U947, A0A251UAU3, A0A251UBK6, A0A251UEF2, A0A251UFT3, A0A251UHL4, A0A251UIL3, A0A251UL98, A0A251ULB5, A0A251ULJ9, A0A251UM67, A0A251UMY1, A0A251UQT4, A0A251UQY1, A0A251UR37, A0A251URP4, A0A251UUT9, A0A251UVB9, A0A251UVC9, A0A251UWU4, A0A251UY96, A0A251V2K5, A0A251V3J6, A0A251V698, A0A251VAU6, A0A251VLP3, A0A251VN93, A0A251VS39
CCR4-NOT complex: A0A251RLS9, A0A251RY54, A0A251S0M1, A0A251S0P0, A0A251S102, A0A251S4Z6, A0A251S912, A0A251SGS0, A0A251SLU5, A0A251SNG1, A0A251SVB2, A0A251SVZ2, A0A251T219, A0A251T6T2, A0A251T9H2, A0A251TQH6, A0A251TQK0, A0A251TSM2, A0A251TUP5, A0A251TVH0, A0A251TZ25, A0A251U2F4, A0A251U465, VIP2, A0A251U7I8, A0A251U7S3, A0A251U947, A0A251UBK6, A0A251UEF2, A0A251UFT3, A0A251UHL4, A0A251UIL3, A0A251UL98, A0A251ULB5, A0A251ULJ9, A0A251UM67, A0A251UMY1, A0A251UQT4, A0A251UQY1, A0A251UR37, A0A251URP4, A0A251UUT9, A0A251UVC9, A0A251UY96, A0A251V2K5, A0A251V3J6, A0A251V698, A0A251VAU6, A0A251VLP3, A0A251VN93
CCR4-NOT complex: A0A251RLS9, A0A251S0M1, A0A251S0P0, A0A251S102, A0A251S4Z6, A0A251S912, A0A251SGS0, A0A251SLU5, A0A251SNG1, A0A251SVB2, A0A251SVZ2, A0A251T219, A0A251T6T2, A0A251T9H2, A0A251TQK0, A0A251TSM2, A0A251TUP5, A0A251TVH0, A0A251TZ25, A0A251U2F4, A0A251U465, VIP2, A0A251U7S3, A0A251U947, A0A251UBK6, A0A251UEF2, A0A251UFT3, A0A251UHL4, A0A251UIL3, A0A251UL98, A0A251ULB5, A0A251ULJ9, A0A251UM67, A0A251UMY1, A0A251UQT4, A0A251UQY1, A0A251UR37, A0A251URP4, A0A251UUT9, A0A251UY96, A0A251V3J6, A0A251V698, A0A251VAU6, A0A251VLP3, A0A251VN93
CCR4-NOT complex: A0A251RLS9, A0A251S0M1, A0A251S0P0, A0A251S102, A0A251S4Z6, A0A251SGS0, A0A251SNG1, A0A251SVB2, A0A251SVZ2, A0A251T219, A0A251T6T2, A0A251T9H2, A0A251TQK0, A0A251TSM2, A0A251TUP5, A0A251TVH0, A0A251TZ25, A0A251U2F4, A0A251U465, VIP2, A0A251U947, A0A251UBK6, A0A251UEF2, A0A251UFT3, A0A251UHL4, A0A251UIL3, A0A251UL98, A0A251ULB5, A0A251ULJ9, A0A251UM67, A0A251UMY1, A0A251UQT4, A0A251UQY1, A0A251UR37, A0A251URP4, A0A251UUT9, A0A251V3J6, A0A251VAU6, A0A251VLP3, A0A251VN93
CCR4-NOT complex: A0A251S0M1, A0A251S0P0, A0A251S102, A0A251S4Z6, A0A251SGS0, A0A251SNG1, A0A251SVB2, A0A251SVZ2, A0A251T219, A0A251T6T2, A0A251TQK0, A0A251TSM2, A0A251TUP5, A0A251TVH0, A0A251TZ25, A0A251U2F4, A0A251U465, VIP2, A0A251U947, A0A251UBK6, A0A251UEF2, A0A251UFT3, A0A251UHL4, A0A251UL98, A0A251ULB5, A0A251ULJ9, A0A251UM67, A0A251UMY1, A0A251UQT4, A0A251UQY1, A0A251URP4, A0A251UUT9, A0A251V3J6, A0A251VAU6, A0A251VN93
Nuclear-transcribed mRNA poly(A) tail shortening, and CCR4-NOT transcription complex subunit 1: A0A251S0M1, A0A251S0P0, A0A251S102, A0A251S4Z6, A0A251SGS0, A0A251SNG1, A0A251SVB2, A0A251SVZ2, A0A251T219, A0A251TQK0, A0A251TSM2, A0A251TUP5, A0A251TVH0, A0A251TZ25, VIP2, A0A251U947, A0A251UBK6, A0A251UFT3, A0A251UHL4, A0A251UL98, A0A251ULB5, A0A251ULJ9, A0A251UM67, A0A251UMY1, A0A251UQY1, A0A251URP4, A0A251UUT9, A0A251V3J6, A0A251VAU6, A0A251VN93
Mixed, incl. Not2/Not3/Not5, and CCR4-Not complex component, Not1: A0A251S0P0, A0A251S4Z6, A0A251SGS0, A0A251SVB2, A0A251SVZ2, A0A251T219, A0A251TUP5, A0A251TVH0, A0A251TZ25, VIP2, A0A251U947, A0A251UBK6, A0A251UFT3, A0A251UHL4, A0A251UL98, A0A251ULJ9, A0A251UM67, A0A251UMY1, A0A251UUT9, A0A251V3J6, A0A251VN93
Mixed, incl. Not2/Not3/Not5, and Cell differentiation family, Rcd1-like: A0A251S0P0, A0A251SVB2, A0A251SVZ2, A0A251T219, A0A251TUP5, A0A251TVH0, A0A251U947, A0A251UBK6, A0A251UHL4, A0A251ULJ9, A0A251UMY1, A0A251V3J6
Mixed, incl. Not2/Not3/Not5, and CCR4-NOT transcription complex subunit 10: A0A251S0P0, A0A251SVB2, A0A251T219, A0A251TVH0, A0A251U947, A0A251ULJ9, A0A251UMY1
NOT2 / NOT3 / NOT5 family, and CCR4-NOT subunit 1, TTP binding domain superfamily: A0A251SVZ2, A0A251TUP5, A0A251UBK6, A0A251UHL4, A0A251V3J6
Mixed, incl. CCR4-NOT subunit 1, TTP binding domain superfamily, and Cell differentiation family, Rcd1-like: A0A251SGS0, A0A251UFT3, A0A251UL98, A0A251UM67, A0A251UUT9
Not2/Not3/Not5, and CCR4-NOT transcription complex subunit 1, domain 4: A0A251S0M1, A0A251SNG1, A0A251TSM2, A0A251URP4, A0A251VAU6
Eukaryotic Translation Elongation, and Translation elongation factor EF1A, eukaryotic/archaeal: TCTP, A0A251RWM6, EF1G, A0A251RZY2, A0A251S1C3, EF1A2, EF1B, EF1G2, A0A251TK47, A0A251TST3, A0A251TW46, A0A251TXX7, A0A251TYF0, EF1D, A0A251UEP1, EF1A, TCTP-2, A0A251UIG2, A0A251USP3, A0A251V2M8, TCTP-3, A0A251VGC6, A0A251VIV4, A0A251VQE2, A0A251VQH8, A0A251VR40, A0A251VRK2, A0A251VSX2
Eukaryotic Translation Elongation, and Translationally controlled tumour protein: TCTP, A0A251RWM6, EF1G, A0A251S1C3, EF1A2, EF1B, EF1G2, A0A251TK47, A0A251TST3, A0A251TXX7, A0A251TYF0, EF1D, A0A251UEP1, EF1A, TCTP-2, A0A251USP3, A0A251V2M8, TCTP-3, A0A251VGC6, A0A251VQH8, A0A251VRK2, A0A251VSX2
Eukaryotic Translation Elongation, and Translation elongation factor EF1A, eukaryotic/archaeal: TCTP, A0A251RWM6, EF1G, A0A251S1C3, EF1A2, EF1B, EF1G2, A0A251TK47, A0A251TST3, EF1D, A0A251UEP1, EF1A, TCTP-3, A0A251VRK2, A0A251VSX2
Mixed, incl. EF-1 guanine nucleotide exchange domain, and Translation elongation factor EF1A, eukaryotic/archaeal: EF1G, EF1A2, EF1B, A0A251TK47, A0A251UEP1, EF1A, A0A251VSX2
NUDIX hydrolase domain, and mRNA decay by 5 to 3 exoribonuclease: A0A251RQA9, atnudt11, A0A251RU34, A0A251S3M2, A0A251S3P7, A0A251S431, A0A251S4L1, A0A251S675, A0A251S6D3, A0A251SA80, A0A251SAI9, A0A251SAX2, DCP2, A0A251SEA5, A0A251SHZ8, A0A251SJF1, A0A251SRB7, VCR, A0A251SWK6, atnudt17, A0A251T0Q1, A0A251T628, A0A251T7P3, A0A251T954, A0A251TBS5, A0A251TCY3, A0A251TLB2, A0A251TNT7, DCP1, A0A251TR39, atnudt21, ATNUDT15, ATNUDT1, ATNUDT14, A0A251UAI9, atnudt12, RH6, A0A251UK72, A0A251UNM5, atnudt20, GEK1, A0A251UZV0, RH8, A0A251V336, VCS, ATPPOX, A0A251VGL4, A0A251VJ80, A0A251VK82, A0A251VKQ1, A0A251VM24, atnudt16, A0A251VQJ1, A0A251VTZ8
NUDIX hydrolase domain, and mRNA decay by 5 to 3 exoribonuclease: A0A251RQA9, atnudt11, A0A251S3M2, A0A251S3P7, A0A251S431, A0A251S4L1, A0A251S6D3, A0A251SA80, A0A251SAI9, A0A251SAX2, DCP2, A0A251SHZ8, A0A251SJF1, A0A251SRB7, VCR, atnudt17, A0A251T0Q1, A0A251T628, A0A251T7P3, A0A251TBS5, A0A251TCY3, A0A251TLB2, A0A251TNT7, DCP1, A0A251TR39, atnudt21, ATNUDT15, ATNUDT1, ATNUDT14, A0A251UAI9, atnudt12, RH6, A0A251UK72, A0A251UNM5, atnudt20, GEK1, A0A251UZV0, RH8, A0A251V336, VCS, ATPPOX, A0A251VGL4, A0A251VJ80, A0A251VK82, A0A251VKQ1, A0A251VM24, atnudt16, A0A251VQJ1
mRNA decay by 5 to 3 exoribonuclease, and Diphosphoinositol polyphosphate phosphohydrolase-like, NUDIX domain: A0A251RQA9, A0A251S431, A0A251S4L1, A0A251SA80, A0A251SAI9, A0A251SAX2, DCP2, A0A251SHZ8, A0A251SRB7, VCR, atnudt17, A0A251T0Q1, A0A251TBS5, A0A251TCY3, A0A251TLB2, A0A251TNT7, DCP1, A0A251TR39, atnudt21, A0A251UAI9, RH6, A0A251UNM5, atnudt20, GEK1, A0A251UZV0, RH8, A0A251V336, VCS, ATPPOX, A0A251VGL4, A0A251VJ80, A0A251VK82, A0A251VKQ1, A0A251VQJ1
mRNA decay by 5 to 3 exoribonuclease, and Diphosphoinositol polyphosphate phosphohydrolase-like, NUDIX domain: A0A251RQA9, A0A251S431, A0A251S4L1, A0A251SA80, DCP2, A0A251SHZ8, A0A251SRB7, VCR, atnudt17, A0A251T0Q1, A0A251TCY3, A0A251TLB2, A0A251TNT7, DCP1, A0A251TR39, RH6, A0A251UNM5, atnudt20, GEK1, A0A251UZV0, RH8, A0A251V336, VCS, ATPPOX, A0A251VGL4, A0A251VJ80, A0A251VK82, A0A251VKQ1, A0A251VQJ1
mRNA decay by 5 to 3 exoribonuclease, and D-aminoacyl-tRNA deacylase: A0A251RQA9, A0A251S4L1, A0A251SA80, DCP2, A0A251SRB7, VCR, atnudt17, A0A251T0Q1, A0A251TCY3, A0A251TLB2, DCP1, A0A251TR39, RH6, A0A251UNM5, GEK1, A0A251UZV0, RH8, A0A251V336, VCS, ATPPOX, A0A251VGL4, A0A251VJ80, A0A251VK82, A0A251VQJ1
mRNA decay by 5 to 3 exoribonuclease: DCP2, A0A251SRB7, VCR, A0A251T0Q1, A0A251TCY3, A0A251TLB2, DCP1, A0A251TR39, RH6, GEK1, A0A251UZV0, RH8, A0A251V336, VCS, ATPPOX, A0A251VGL4, A0A251VJ80, A0A251VK82, A0A251VQJ1
mRNA decay by 5 to 3 exoribonuclease: DCP2, A0A251SRB7, A0A251TCY3, DCP1, A0A251TR39, RH6, GEK1, A0A251UZV0, RH8, A0A251V336, VCS, ATPPOX, A0A251VGL4, A0A251VK82
Deadenylation-independent decapping of nuclear-transcribed mRNA, and Pyridoxamine 5-phosphate oxidase: DCP2, DCP1, A0A251TR39, A0A251V336, ATPPOX
mRNA decay by 5 to 3 exoribonuclease: A0A251TCY3, RH6, A0A251UZV0, RH8, A0A251VGL4
Dihydroneopterin triphosphate pyrophosphohydrolase activity, and Coenzyme A pyrophosphatase: A0A251S3P7, A0A251S6D3, ATNUDT15, ATNUDT1, ATNUDT14, A0A251VM24
Regulation of meiotic nuclear division, and SUMO binding: A0A251RU34, A0A251S675, A0A251SEA5, A0A251SWK6, A0A251T954, A0A251VTZ8
RNA-binding protein ZFP36-like, and Dehydration-responsive element-binding protein 1A-I: A0A251RW95, C3H9, A0A251SS09, A0A251U5E9, A0A251U9J0, A0A251UIP8, A0A251UIT7, A0A251UR51, A0A251VEL0, C3H14, A0A251VJU3, A0A251VQQ8
RNA-binding protein ZFP36-like: A0A251RW95, C3H9, A0A251SS09, A0A251U5E9, A0A251UIP8, A0A251UR51, C3H14
Mixed, incl. Dehydration-responsive element-binding protein 1A-I, and Tify domain binding domain: A0A251RP91, A0A251SR23, A0A251SRR4, A0A251TES3, A0A251TV68, A0A251TW94, A0A251U6J7, A0A251U6Z1, A0A251V806, A0A251VDP0, A0A251VE68, A0A251VE78, A0A251VF78
Tify domain binding domain, and Chk1/Chk2(Cds1) mediated inactivation of Cyclin B:Cdk1 complex: A0A251RP91, A0A251SR23, A0A251SRR4, A0A251TES3, A0A251U6J7, A0A251U6Z1, A0A251VE78
Dehydration-responsive element-binding protein 1A-I, and PHD finger protein 12: A0A251TV68, A0A251TW94, A0A251V806, A0A251VDP0, A0A251VE68, A0A251VF78
Mixed, incl. Ras GTPase-activating protein-binding protein, and Pumilio-like repeats: A0A251RN74, A0A251RNI6, A0A251RQJ1, A0A251S034, A0A251S885, A0A251S9S4, A0A251S9Y3, A0A251SAC7, A0A251SB33, A0A251SEL7, A0A251SHD3, A0A251SL78, A0A251SLS4, A0A251SM20, A0A251SPJ5, A0A251T400, A0A251T4P3, A0A251T5G4, A0A251T9S0, A0A251TAJ9, A0A251TBA0, A0A251TC74, A0A251TCJ9, A0A251TF94, A0A251TFF2, A0A251TGP5, A0A251TKH0, A0A251TPJ8, A0A251TQN2, A0A251TU42, A0A251U0N3, A0A251U5C2, A0A251U5X2, A0A251UDD9, APUM4, A0A251ULJ6, APUM3, A0A251URH9, A0A251UU20, A0A251UZK4, A0A251V1T6, A0A251V592, A0A251VAX2, A0A251VJ24, A0A251VM91, A0A251VNI6, A0A251VPS6, A0A251VQ74, A0A251VSV8
Ras GTPase-activating protein-binding protein, and Pumilio-like repeats: A0A251RN74, A0A251RNI6, A0A251RQJ1, A0A251S034, A0A251S885, A0A251S9S4, A0A251SAC7, A0A251SEL7, A0A251SLS4, A0A251SM20, A0A251SPJ5, A0A251T400, A0A251T5G4, A0A251T9S0, A0A251TBA0, A0A251TC74, A0A251TCJ9, A0A251TF94, A0A251TFF2, A0A251TGP5, A0A251TKH0, A0A251TPJ8, A0A251TU42, A0A251U5C2, A0A251U5X2, APUM4, A0A251ULJ6, APUM3, A0A251UZK4, A0A251V592, A0A251VJ24, A0A251VM91, A0A251VPS6, A0A251VSV8
Ras GTPase-activating protein-binding protein, and Nucleic acid binding NABP: A0A251RN74, A0A251RQJ1, A0A251S885, A0A251SLS4, A0A251SM20, A0A251SPJ5, A0A251T9S0, A0A251TF94, A0A251TGP5, A0A251TPJ8, APUM3, A0A251UZK4, A0A251VJ24, A0A251VM91, A0A251VPS6, A0A251VSV8
Ras GTPase-activating protein-binding protein: A0A251RN74, A0A251RQJ1, A0A251SM20, A0A251SPJ5, A0A251T9S0, A0A251TF94, A0A251TGP5, A0A251TPJ8, A0A251UZK4, A0A251VJ24, A0A251VSV8
Ras GTPase-activating protein-binding protein: A0A251RQJ1, A0A251SM20, A0A251TF94, A0A251TPJ8, A0A251VJ24
Mixed, incl. Nucleic acid binding NABP, and Protein FAM210A/B-like: A0A251RNI6, A0A251S034, A0A251S9S4, A0A251SAC7, A0A251SEL7, A0A251T400, A0A251T5G4, A0A251TBA0, A0A251TC74, A0A251TCJ9, A0A251U5X2, APUM4
Mixed, incl. Nucleic acid binding NABP, and Protein FAM210A/B-like: A0A251RNI6, A0A251S034, A0A251T400, A0A251T5G4, A0A251TCJ9, APUM4
Mixed, incl. CLU central domain, and Btz domain: A0A251SHD3, A0A251SL78, A0A251T4P3, A0A251TAJ9, A0A251TQN2, A0A251U0N3, A0A251UDD9, A0A251URH9, A0A251UU20, A0A251V1T6, A0A251VAX2
